Organism: Aspergillus hiratsukae. Proteins placed by automatic annotation (unreviewed entries).

Member: very-long-chain (3R)-3-hydroxyacyl-CoA dehydratase (EC 4.2.1.134). Genes: CNMCM5793_004747 (A0A8H6PG75), CNMCM5793_009055 (A0A8H6UEF1)
  a very-long-chain (3R)-3-hydroxyacyl-CoA = a very-long-chain (2E)-enoyl-CoA + H2O [RHEA:45812]
Member: very-long-chain 3-oxoacyl-CoA reductase (EC 1.1.1.330). Genes: CNMCM5793_003403 (A0A8H6PTE8)
  a very-long-chain (3R)-3-hydroxyacyl-CoA + NADP(+) = a very-long-chain 3-oxoacyl-CoA + NADPH + H(+) [RHEA:48680]

Pathway: fatty acid biosynthesis (lipid metabolism) in Aspergillus hiratsukae.
